RNA processing > RNA 3'-end processing > mRNA polyadenylation > Cleavage and Polyadenylation Specificity Factor (CPSF) complex > component CPSF30/Yth1
Glycine max, MapMan bin assignment (PLAZA 5.0)

Identifier: 16.3.1.2.5
Parent bin: RNA processing > RNA 3'-end processing > mRNA polyadenylation > Cleavage and Polyadenylation Specificity Factor (CPSF) complex

Genes assigned to this bin (2):
- LOC100802826 (30-kDa cleavage and polyadenylation specificity factor 30)
- LOC100787159 (30-kDa cleavage and polyadenylation specificity factor 30)
